Organism: Helianthus annuus
Source: MapMan bin assignment (PLAZA 5.0)

Genes assigned to this bin (1):
- HanXRQChr12g0377071

MapMan bin: Carbohydrate metabolism > starch metabolism > biosynthesis > starch synthase activities > starch synthase (SS5)
Identifier: 3.2.2.4.5
Parent bin: Carbohydrate metabolism > starch metabolism > biosynthesis > starch synthase activities
